Apoptosis - multiple species - Triplophysa rosa
KEGG pathway tros04215
Organism: Triplophysa rosa (Eukaryotes > Animals > Fishes > Cypriniformes)
Derived from the reference map by orthology, which does not show that the pathway is active here.
Class: Cellular Processes > Cell growth and death

Interactions and regulation (reference wiring, genes placed by orthology)
  Key: -> activation, -| inhibition, => induced expression, =| repressed expression, --- binding, -+- dissociation, ..> indirect effect, -/- lost interaction, ... state change.
  tnfrsf1a -> fadd
  fadd -> casp22/130556426 [CASP8]
  casp22/130556426 [CASP8] -> casp7/casp21
  bida/bcl2l11/pmaip1 -| bcl2a/bcl2b/bcl2l1
  bcl2a/bcl2b/bcl2l1 -| baxa/zgc:153993/130561915 [BAX]
  diabloa/diablob -| birc2 group (birc2, xiap, birc5b, birc5a)
  birc2 group -| casp9; casp7/casp21; casp3a/casp3b
  casp9 -> casp7/casp21; casp3a/casp3b
  130559159 [HTRA2] -| birc2 group
  septin4b/septin4a -| birc2 group
  130556769 [CYC] -> apaf1
  apaf1 -> casp9
  mapk8a/mapk10/mapk9 -> apaf1 (indirect effect)
  birc7 -| casp7/casp21
  nradd/ngfra/ngfrb -> fadd

Genes
  apaf1 (130547813): apoptotic protease-activating factor [K02084]
  zgc:153993 (130554222): apoptosis regulator BAX [K02159]
  baxa (130561428): BCL2 associated X, apoptosis regulator a [K02159]
  130561915: apoptosis regulator BAX-like isoform X1 [K02159]
  bcl2a (130547262): apoptosis regulator Bcl-2a [K02161]
  bcl2b (130553901): apoptosis regulator Bcl-2 [K02161]
  casp3a (130552814): caspase-3a isoform X1 [K02187; EC 3.4.22.56]
  casp3b (130563511): caspase-3b [K02187; EC 3.4.22.56]
  fadd (130562654): FAS-associated death domain protein [K02373]
  bokb (130554464): Bcl-2-related ovarian killer protein [K02561]
  nradd (130558528): tumor necrosis factor receptor superfamily member 16 [K02583]
  ngfra (130562035): tumor necrosis factor receptor superfamily member 16 [K02583]
  ngfrb (130569293): nerve growth factor receptor b [K02583]
  tnfrsf1a (130558643): tumor necrosis factor receptor superfamily member 1A [K03158]
  casp7 (130569476): caspase-7 [K04397; EC 3.4.22.60]
  casp21 (130569772): caspase 21, apoptosis-related cysteine peptidase [K04397; EC 3.4.22.60]
  130556426: caspase-8-like isoform X1 [K04398; EC 3.4.22.61]
  casp22 (130563896): LOW QUALITY PROTEIN: caspase-22 [K04398; EC 3.4.22.61]
  casp9 (130544925): caspase-9 [K04399; EC 3.4.22.62]
  mapk8a (130558723): LOW QUALITY PROTEIN: mitogen-activated protein kinase 8 [K04440; EC 2.7.11.24]
  mapk10 (130569911): mitogen-activated protein kinase 10 isoform X1 [K04440; EC 2.7.11.24]
  mapk9 (130569997): mitogen-activated protein kinase 9 isoform X1 [K04440; EC 2.7.11.24]
  bcl2l1 (130571842): bcl-2-like protein 1 isoform X1 [K04570]
  xiap (130563400): E3 ubiquitin-protein ligase XIAP isoform X1 [K04725; EC 2.3.2.27]
  bida (130562937): BH3 interacting domain death agonist [K04726]
  becn1 (130569631): beclin-1 isoform X1 [K08334]
  130559159: HtrA serine peptidase 2 [K08669; EC 3.4.21.108]
  birc5b (130545189): baculoviral IAP repeat-containing protein 5 [K08731]
  birc5a (130569065): baculoviral IAP repeat-containing protein 5 [K08731]
  130556769: cytochrome c [K08738]
  pmaip1 (130546007): phorbol-12-myristate-13-acetate-induced protein 1 [K10131]
  diabloa (130564957): diablo, IAP-binding mitochondrial protein a isoform X1 [K10522]
  diablob (130570316): diablo, IAP-binding mitochondrial protein b [K10522]
  birc6 (130560812): baculoviral IAP repeat-containing protein 6 isoform X1 [K10586; EC 2.3.2.23]
  birc2 (130570136): baculoviral IAP repeat-containing protein 2 isoform X1 [K16060]
  birc7 (130545117): LOW QUALITY PROTEIN: baculoviral IAP repeat-containing protein 7 [K16061]
  bcl2l11 (130559732): Bcl-2-like protein 11 [K16341]
  septin4b (130564611): septin 4b isoform X1 [K16943]
  septin4a (130569793): septin 4a [K16943]
